MapMan bin: Solute transport > primary active transport > V-type ATPase complex > membrane V0 subcomplex > subunit c
Species: Salvia bowleyana
Database: MapMan bin assignment (PLAZA 5.0)
Identifier: 24.1.1.1.2
Parent bin: Solute transport > primary active transport > V-type ATPase complex > membrane V0 subcomplex

Genes assigned to this bin (9):
- SalBow8G1208
- SalBow2G0098
- SalBow7G1085
- SalBow3G3929
- SalBow6G6466
- SalBow8G4811
- SalBow2G1989
- SalBow6G5426
- SalBow2G3142
